Chloroalkane and chloroalkene degradation - Neomoorella carbonis
KEGG pathway ncj00625
Organism: Neomoorella carbonis (Prokaryotes > Bacteria > Clostridia > Neomoorella)
Projected from a reference pathway through KEGG orthologs, so not all of it need apply to this organism.
Only part of this genome's gene assignments is listed here.
Class: Metabolism > Xenobiotics biodegradation and metabolism

[Reactions]
  Acetylene => Ethylene. Acetylene + Reduced ferredoxin + 2 H+ + ATP + H2O <=> Ethylene + Oxidized ferredoxin + ADP + Orthophosphate (R05496, EC 1.18.6.1). Catalysed by nitrogenase molybdenum-iron protein alpha chain: vnfD_2 (MCACP_03340); nitrogenase iron protein NifH: nifH1 (MCACP_03300); nitrogenase molybdenum-iron protein beta chain: nifK (MCACP_03350).
